Organism: Alcanivorax nanhaiticus. Proteins placed by automatic annotation (unreviewed entries).

Sub-pathway: S-adenosyl-L-methionine from L-methionine
Step 1 of 1: methionine adenosyltransferase (EC 2.5.1.6). Genes: metK (Y5S_01902, A0A095SKX9)
  L-methionine + ATP + H2O = S-adenosyl-L-methionine + phosphate + diphosphate [RHEA:21080]

Pathway: S-adenosyl-L-methionine biosynthesis (amino-acid biosynthesis) in Alcanivorax nanhaiticus.
